Pyridoxal 5'-phosphate biosynthesis in Isoptericola dokdonensis DS-3

Class: Cofactor biosynthesis. Proteins placed by automatic annotation (unreviewed entries).

Member: pyridoxal 5'-phosphate synthase (glutamine hydrolyzing) (EC 4.3.3.6). Genes: pdxS (I598_0530, A0A161IJ09)
  aldehydo-D-ribose 5-phosphate + D-glyceraldehyde 3-phosphate + L-glutamine = pyridoxal 5'-phosphate + L-glutamate + phosphate + 3 H2O + H(+) [RHEA:31507]
Member: pyridoxal 5'-phosphate synthase (glutamine hydrolyzing) (EC 4.3.3.6); glutaminase (EC 3.5.1.2). Genes: pdxT (I598_0533, A0A161HVH2)
  aldehydo-D-ribose 5-phosphate + D-glyceraldehyde 3-phosphate + L-glutamine = pyridoxal 5'-phosphate + L-glutamate + phosphate + 3 H2O + H(+) [RHEA:31507]
  L-glutamine + H2O = L-glutamate + NH4(+) [RHEA:15889]
